7-cyano-7-deazaguanine biosynthesis in Novosphingobium lindaniclasticum LE124

Class: Purine metabolism. Proteins placed by automatic annotation (unreviewed entries).

Member: 7-carboxy-7-deazaguanine synthase (EC 4.3.99.3). Genes: queE (L284_14375, T0IUX1)
  6-carboxy-5,6,7,8-tetrahydropterin + H(+) = 7-carboxy-7-carbaguanine + NH4(+) [RHEA:27974]
Member: 7-cyano-7-deazaguanine synthase (EC 6.3.4.20). Genes: queC (L284_03685, T0J3T2)
  7-carboxy-7-carbaguanine + NH4(+) + 2 ATP = 7-cyano-7-carbaguanine + 2 AMP + 2 diphosphate + 2 H(+) [RHEA:27982]
